MapMan bin: Cell cycle organisation > cell cycle control > regulation > MuvB/DREAM regulatory complexes > component ALY
Species: Lactuca sativa
Database: MapMan bin assignment (PLAZA 5.0)
Identifier: 13.1.2.1.1
Parent bin: Cell cycle organisation > cell cycle control > regulation > MuvB/DREAM regulatory complexes

Genes assigned to this bin (2):
- Lsat_1_v5_gn_6_15141
- Lsat_1_v5_gn_9_86960
